A KEGG organism pathway
Organism: Acinetobacter seifertii (Prokaryotes > Bacteria > other Gammaproteobacteria > Acinetobacter)
Projected from a reference pathway through KEGG orthologs, so not all of it need apply to this organism.

Reaction sequence 1:
1) UDP => dUDP. dUDP + Thioredoxin disulfide + H2O <=> Thioredoxin + UDP (R02018, EC 1.17.4.1). Catalysed by ribonucleoside-diphosphate reductase alpha chain: I8T81_15305; ribonucleoside-diphosphate reductase beta chain: I8T81_15315.
2) dUDP <=> dUTP. ATP + dUDP <=> ADP + dUTP (R02331, EC 2.7.4.6). Catalysed by nucleoside-diphosphate kinase: ndk (I8T81_16235).
3) dUTP => dUMP. dUTP + H2O <=> dUMP + Diphosphate (R02100, EC 3.6.1.23). Catalysed by dUTP diphosphatase: dut (I8T81_14605).
4) dUMP => dTMP. dUMP + 5,10-Methylenetetrahydrofolate <=> Dihydrofolate + dTMP (R02101, EC 2.1.1.45). Catalysed by thymidylate synthase: thyA (I8T81_16425).
5) dTMP => dTDP. ATP + dTMP <=> ADP + dTDP (R02094, EC 2.7.4.9). Catalysed by dTMP kinase: I8T81_04920.
6) dTDP <=> dTTP. ATP + dTDP <=> ADP + dTTP (R02093, EC 2.7.4.6). Catalysed by nucleoside-diphosphate kinase: ndk.

Reaction sequence 2:
1) UMP <=> UDP. ATP + UMP <=> ADP + UDP (R00158, EC 2.7.4.22). Catalysed by uridylate kinase: pyrH (I8T81_07835).
2) UDP <=> UTP. ATP + UDP <=> ADP + UTP (R00156, EC 2.7.4.6). Catalysed by nucleoside-diphosphate kinase: ndk.
3) UTP => CTP. ATP + UTP + Ammonia <=> ADP + Orthophosphate + CTP (R00571, EC 6.3.4.2). Catalysed by CTP synthase: I8T81_08255. Alternatively: ATP + UTP + L-Glutamine + H2O <=> ADP + Orthophosphate + CTP + L-Glutamate (R00573, EC 6.3.4.2). Catalysed by CTP synthase: I8T81_08255.
4) CTP <=> CDP. ATP + CDP <=> ADP + CTP (R00570, EC 2.7.4.6). Catalysed by nucleoside-diphosphate kinase: ndk.

Reaction sequence 3:
1) ADP => dADP. dADP + Thioredoxin disulfide + H2O <=> Thioredoxin + ADP (R02017, EC 1.17.4.1). Catalysed by ribonucleoside-diphosphate reductase alpha chain: I8T81_15305; ribonucleoside-diphosphate reductase beta chain: I8T81_15315.
2) dADP => dATP. ATP + dADP <=> ADP + dATP (R01137, EC 2.7.4.6). Catalysed by nucleoside-diphosphate kinase: ndk.
3) New starting compound: GDP => dGDP. dGDP + Thioredoxin disulfide + H2O <=> GDP + Thioredoxin (R02019, EC 1.17.4.1). Catalysed by ribonucleoside-diphosphate reductase alpha chain: I8T81_15305; ribonucleoside-diphosphate reductase beta chain: I8T81_15315.
4) dGDP => dGTP. ATP + dGDP <=> ADP + dGTP (R01857, EC 2.7.4.6). Catalysed by nucleoside-diphosphate kinase: ndk.
5) New starting compound: CDP => dCDP. dCDP + Thioredoxin disulfide + H2O <=> Thioredoxin + CDP (R02024, EC 1.17.4.1). Catalysed by ribonucleoside-diphosphate reductase alpha chain: I8T81_15305; ribonucleoside-diphosphate reductase beta chain: I8T81_15315.
6) dCDP <=> dCTP. ATP + dCDP <=> ADP + dCTP (R02326, EC 2.7.4.6). Catalysed by nucleoside-diphosphate kinase: ndk.
7) New starting compound: UDP => dUDP. Reaction R02018 (I8T81_15305, I8T81_15315), as in step 1 of reaction sequence 1.
8) dUDP <=> dUTP. Reaction R02331 (ndk), as in step 2 of reaction sequence 1.

Reaction sequence 4:
1) L-Glutamine => Carbamoyl phosphate. 2 ATP + L-Glutamine + HCO3- + H2O <=> 2 ADP + Orthophosphate + L-Glutamate + Carbamoyl phosphate (R00575, EC 6.3.5.5). Catalysed by carbamoyl-phosphate synthase large subunit: carB (I8T81_04130); carbamoyl-phosphate synthase small subunit: carA (I8T81_04135).
2) Carbamoyl phosphate => N-Carbamoyl-L-aspartate. Carbamoyl phosphate + L-Aspartate <=> Orthophosphate + N-Carbamoyl-L-aspartate (R01397, EC 2.1.3.2). Catalysed by aspartate carbamoyltransferase catalytic subunit: I8T81_13130.
3) N-Carbamoyl-L-aspartate <=> (S)-Dihydroorotate. (S)-Dihydroorotate + H2O <=> N-Carbamoyl-L-aspartate (R01993, EC 3.5.2.3). Catalysed by dihydroorotase: I8T81_12680, I8T81_13125, pyrC (I8T81_13660).
4) (S)-Dihydroorotate <=> Orotate. (S)-Dihydroorotate + Quinone <=> Orotate + Hydroquinone (R01868, EC 1.3.5.2). Catalysed by dihydroorotate dehydrogenase: I8T81_06300.
5) Orotate + 5-Phospho-alpha-D-ribose 1-diphosphate <=> Orotidine 5'-phosphate. Orotidine 5'-phosphate + Diphosphate <=> Orotate + 5-Phospho-alpha-D-ribose 1-diphosphate (R01870, EC 2.4.2.10). Catalysed by orotate phosphoribosyltransferase: pyrE (I8T81_00810).
6) Orotidine 5'-phosphate => UMP. Orotidine 5'-phosphate <=> UMP + CO2 (R00965, EC 4.1.1.23). Catalysed by orotidine-5'-phosphate decarboxylase: pyrF (I8T81_10660).

Further reactions:
3-Ureidopropionate => beta-Alanine. 3-Ureidopropionate + H2O <=> beta-Alanine + CO2 + Ammonia (R00905, EC 3.5.1.6). Catalysed by beta-ureidopropionase / N-carbamoyl-L-amino-acid hydrolase: I8T81_08635.
(R)-3-Ureidoisobutyrate => (R)-3-Amino-2-methylpropanoate. (R)-3-Ureidoisobutyrate + H2O <=> (R)-3-Amino-2-methylpropanoate + CO2 + Ammonia (R04666, EC 3.5.1.6). Catalysed by beta-ureidopropionase / N-carbamoyl-L-amino-acid hydrolase: I8T81_08635.
Uracil => (Z)-3-Ureidoacrylate peracid. Uracil + Reduced FMN + Oxygen <=> (Z)-3-Ureidoacrylate peracid + FMN (R09936, EC 1.14.99.46). Catalysed by flavin reductase: I8T81_15415.
3-Oxopropanoate => 3-Hydroxypropanoate. 3-Hydroxypropanoate + NADP+ <=> 3-Oxopropanoate + NADPH + H+ (R09289, EC 1.1.1.-). Catalysed by 3-hydroxy acid dehydrogenase / malonic semialdehyde reductase: I8T81_04990.
Uracil => UMP. UMP + Diphosphate <=> Uracil + 5-Phospho-alpha-D-ribose 1-diphosphate (R00966, EC 2.4.2.9). Catalysed by uracil phosphoribosyltransferase: upp (I8T81_15210).
UMP => Uridine. UMP + H2O <=> Uridine + Orthophosphate (R00963, EC 3.1.3.5). Catalysed by 5'-nucleotidase: I8T81_09825; 5'/3'-nucleotidase: surE (I8T81_05415).
Uridine <=> Uracil. Uridine + Orthophosphate <=> Uracil + alpha-D-Ribose 1-phosphate (R01876, EC 2.4.2.2). Catalysed by purine/pyrimidine-nucleoside phosphorylase: I8T81_12565, I8T81_17140.
dUMP => dUDP. ATP + dUMP <=> ADP + dUDP (R02098, EC 2.7.4.9). Catalysed by dTMP kinase: I8T81_04920.
dUMP => Deoxyuridine. dUMP + H2O <=> Deoxyuridine + Orthophosphate (R02102, EC 3.1.3.5). Catalysed by 5'-nucleotidase: I8T81_09825; 5'/3'-nucleotidase: surE.
dTMP => Thymidine. dTMP + H2O <=> Thymidine + Orthophosphate (R01569, EC 3.1.3.5). Catalysed by 5'-nucleotidase: I8T81_09825; 5'/3'-nucleotidase: surE.
Thymidine <=> Thymine + 2-Deoxy-D-ribose 1-phosphate. Thymidine + Orthophosphate <=> Thymine + 2-Deoxy-D-ribose 1-phosphate (R01570, EC 2.4.2.2). Catalysed by purine/pyrimidine-nucleoside phosphorylase: I8T81_12565, I8T81_17140.
dTTP => dTMP. dTTP + H2O <=> dTMP + Diphosphate (R11323, EC 3.6.1.9, 3.6.1.-). Catalysed by nucleoside triphosphate diphosphatase: mazG (I8T81_15935); nucleoside triphosphate pyrophosphatase: I8T81_03635.
UTP => UMP. UTP + H2O <=> UMP + Diphosphate (R00662, EC 3.6.1.9, 3.6.1.-). Catalysed by nucleoside triphosphate diphosphatase: mazG; nucleoside triphosphate pyrophosphatase: I8T81_03635.
CTP => CMP. CTP + H2O <=> CMP + Diphosphate (R00515, EC 3.6.1.9, 3.6.1.-). Catalysed by nucleoside triphosphate diphosphatase: mazG; nucleoside triphosphate pyrophosphatase: I8T81_03635.
Cytosine <=> Cytidine. Cytidine + Orthophosphate <=> Cytosine + alpha-D-Ribose 1-phosphate (R02296, EC 2.4.2.2). Catalysed by purine/pyrimidine-nucleoside phosphorylase: I8T81_12565, I8T81_17140.
CMP => Cytidine. CMP + H2O <=> Cytidine + Orthophosphate (R00511, EC 3.1.3.5). Catalysed by 5'-nucleotidase: I8T81_09825; 5'/3'-nucleotidase: surE.
CMP <=> CDP. ATP + CMP <=> ADP + CDP (R00512, EC 2.7.4.25). Catalysed by CMP/dCMP kinase: I8T81_10680.
dCMP => Deoxycytidine. dCMP + H2O <=> Deoxycytidine + Orthophosphate (R01664, EC 3.1.3.5). Catalysed by 5'-nucleotidase: I8T81_09825; 5'/3'-nucleotidase: surE.
dCMP <=> dCDP. ATP + dCMP <=> ADP + dCDP (R01665, EC 2.7.4.25). Catalysed by CMP/dCMP kinase: I8T81_10680.
2'-Deoxy-5-hydroxymethylcytidine-5'-diphosphate => 2'-Deoxy-5-hydroxymethylcytidine-5'-triphosphate. 2'-Deoxy-5-hydroxymethylcytidine-5'-diphosphate + ATP <=> 2'-Deoxy-5-hydroxymethylcytidine-5'-triphosphate + ADP (R00139, EC 2.7.4.6). Catalysed by nucleoside-diphosphate kinase: ndk.
dCTP => dUTP. dCTP + H2O <=> dUTP + Ammonia (R02325, EC 3.5.4.13). Catalysed by dCTP deaminase: I8T81_15095.
3'-UMP => Uridine. 3'-UMP + H2O <=> Uridine + Orthophosphate (R01877, EC 3.1.3.6). Catalysed by 5'/3'-nucleotidase: surE.
3'-CMP => Cytidine. 3'-CMP + H2O <=> Cytidine + Orthophosphate (R02370, EC 3.1.3.6). Catalysed by 5'/3'-nucleotidase: surE.

Compounds on the reference map, across all species:
UDP; DNA; RNA; CMP; CTP; L-Glutamine; UTP; Urea; beta-Alanine; UMP; Uracil; CDP; 5-Phospho-alpha-D-ribose 1-diphosphate; Carbamoyl phosphate; Thymine; Thymidine; 3-Oxopropanoate; dCMP; Orotate; Uridine; (S)-Dihydroorotate; dTDP; dTMP; dUMP; Cytosine; Malonate; 5,6-Dihydrouracil; N-Carbamoyl-L-aspartate; dCTP; dTTP; dUTP; Cytidine; Deoxyuridine; 2-Deoxy-D-ribose 1-phosphate; dCDP; Barbiturate; Deoxycytidine; 3',5'-Cyclic CMP; 3-Hydroxypropanoate; Orotidine 5'-phosphate; Pseudouridine 5'-phosphate; (R)-3-Amino-2-methylpropanoate; dUDP; 3'-UMP; Carbamate; Pseudouridine; Methylmalonate; 2',3'-Cyclic CMP; 2',3'-Cyclic UMP; 5-Methylcytosine; 3-Ureidopropionate; 5-Hydroxymethyldeoxycytidylate; 5-Methylbarbiturate; 3'-CMP; P1,P4-Bis(5'-uridyl) tetraphosphate; 2'-Deoxy-5-hydroxymethylcytidine-5'-diphosphate; 2'-Deoxy-5-hydroxymethylcytidine-5'-triphosphate; 3-Oxo-3-ureidopropanoate; (Z)-3-Ureidoacrylate peracid; (Z)-3-Peroxyaminoacrylate; Aminoacrylate; Ureidoacrylate; 3-Oxo-3-ureidoisobutyrate; (R)-5,6-Dihydrothymine; (R)-3-Ureidoisobutyrate; 3',5'-Cyclic UMP

This pathway is Pyrimidine metabolism - Acinetobacter seifertii.
KEGG pathway asei00240
Class: Metabolism > Nucleotide metabolism

Modules complete in this genome:
Pyrimidine ribonucleotide biosynthesis, UMP => UDP/UTP,CDP/CTP (M00052)
Deoxyribonucleotide biosynthesis, ADP/GDP/CDP/UDP => dATP/dGTP/dCTP/dUTP (M00053)
Pyrimidine deoxyribonucleotide biosynthesis, UDP => dTTP (M00938)

Related pathways:
Pentose phosphate pathway; Arginine biosynthesis; Alanine, aspartate and glutamate metabolism; Valine, leucine and isoleucine degradation; beta-Alanine metabolism
